# Aquaporin-2 (Aquaporin, Drip, UniProt Q8MKY6)

Organism: Drosophila melanogaster

## Function
Forms a water-specific channel.